A KEGG organism pathway
Organism: Vidua macroura (Pin-tailed whydah) (Eukaryotes > Animals > Birds > Passeriformes)
Projected from a reference pathway through KEGG orthologs, so not all of it need apply to this organism.
Only part of this genome's gene assignments is listed here.

## Reaction sequence 1 (genes listed for only part of it)
1) UDP-glucose <=> UDP-glucuronate. UDP-glucose + H2O + 2 NAD+ <=> UDP-glucuronate + 2 NADH + 2 H+ (R00286, EC 1.1.1.22). Catalysed by UDPglucose 6-dehydrogenase: UGDH (128806024).
2) UDP-glucuronate <=> beta-D-Glucuronoside. Reaction R01383.
3) beta-D-Glucuronoside => D-Glucuronate. H2O + beta-D-Glucuronoside <=> D-Glucuronate + Alcohol (R01478, EC 3.2.1.31). Catalysed by beta-glucuronidase: GUSB (128817145); klotho: KL (128803538).
4) D-Glucuronate <=> L-Gulonate. L-Gulonate + NADP+ <=> D-Glucuronate + NADPH + H+ (R01481, EC 1.1.1.2). Catalysed by alcohol dehydrogenase (NADP+): AKR1A1 (128811189).
5) L-Gulonate <=> 3-Dehydro-L-gulonate. L-Gulonate + NAD+ <=> 3-Dehydro-L-gulonate + NADH + H+ (R02640, EC 1.1.1.45). Catalysed by L-gulonate 3-dehydrogenase: CRYL1 (128803260).
6) 3-Dehydro-L-gulonate <=> L-Xylulose. Reaction R01905.
7) L-Xylulose <=> Xylitol. Reaction R01904.
8) Xylitol <=> D-Xylulose. Reaction R01896.
9) D-Xylulose <=> D-Xylulose 5-phosphate. ATP + D-Xylulose <=> ADP + D-Xylulose 5-phosphate (R01639, EC 2.7.1.17). Catalysed by xylulokinase: XYLB (128816987).

## Further reactions
- D-Glucose 1-phosphate => UDP-glucose. UTP + D-Glucose 1-phosphate <=> Diphosphate + UDP-glucose (R00289, EC 2.7.7.9). Catalysed by UTP--glucose-1-phosphate uridylyltransferase: UGP2 (128804681).
- Xylitol <=> D-Xylose. Xylitol + NADP+ <=> D-Xylose + NADPH + H+ (R01431, EC 1.1.1.21). Catalysed by aldehyde reductase: 128807830, 128807962.
- D-Xylose => D-Xylonolactone. D-Xylose + NADP+ <=> D-Xylonolactone + NADPH + H+ (R01430, EC 1.1.1.179). Catalysed by dihydrodiol dehydrogenase / D-xylose 1-dehydrogenase (NADP): DHDH (128802722).
- D-Ribulose <=> D-Ribulose 5-phosphate. ATP + D-Ribulose <=> ADP + D-Ribulose 5-phosphate (R01526, EC 2.7.1.47). Catalysed by D-ribulokinase: FGGY (128811569).
- L-Arabitol <=> L-Arabinose. L-Arabitol + NAD+ <=> L-Arabinose + NADH + H+ (R01758, EC 1.1.1.21). Catalysed by aldehyde reductase: 128807830, 128807962.
- L-Arabitol <=> L-Arabinose. L-Arabitol + NADP+ <=> L-Arabinose + NADPH + H+ (R01759, EC 1.1.1.21). Catalysed by aldehyde reductase: 128807830, 128807962.

This pathway is Pentose and glucuronate interconversions - Vidua macroura (Pin-tailed whydah).
KEGG pathway vmc00040
Class: Metabolism > Carbohydrate metabolism
